MapMan bin: Protein modification > phosphorylation > CMGC protein kinase superfamily > CDK protein kinase families > protein kinase (CDKB)
Species: Trochodendron aralioides
Database: MapMan bin assignment (PLAZA 5.0)
Identifier: 18.4.3.1.2
Parent bin: Protein modification > phosphorylation > CMGC protein kinase superfamily > CDK protein kinase families

Genes assigned to this bin (3):
- TAR376G0415
- TAR633G0679
- TAR369G0534
